MapMan bin: RNA processing > pre-mRNA splicing > U6-associated LSm accessory ribonucleoprotein complex > component LSm3
Species: Digitaria exilis
Database: MapMan bin assignment (PLAZA 5.0)
Identifier: 16.2.3.3
Parent bin: RNA processing > pre-mRNA splicing > U6-associated LSm accessory ribonucleoprotein complex

Genes assigned to this bin (4):
Dexi5A01G0033460, Dexi3B01G0023350, Dexi3A01G0022650, Dexi5B01G0033670
